Organism: Papio anubis. Proteins placed by automatic annotation (unreviewed entries).

Sub-pathway: acetoacetate from (S)-3-hydroxy-3-methylglutaryl-CoA
Step 1 of 1: hydroxymethylglutaryl-CoA lyase (EC 4.1.3.4). Genes: ENSPANG00000000755.3 (A0A096NJC5), ENSPANG00000010869.3 (A0A096NPL0)
  (3S)-3-hydroxy-3-methylglutaryl-CoA = acetoacetate + acetyl-CoA [RHEA:24404]

Pathway: (S)-3-hydroxy-3-methylglutaryl-CoA degradation (metabolic intermediate metabolism) in Papio anubis.
